A KEGG organism pathway
Organism: Leucobacter rhizosphaerae (Prokaryotes > Bacteria > Actinomycetota > Leucobacter)
Genes are placed on KEGG's reference pathway by orthology. The organism may not use every step.

## Interactions and regulation (reference wiring, genes placed by orthology)
- Key: -> activation, -| inhibition, => induced expression, =| repressed expression, --- binding, -+- dissociation, ..> indirect effect, -/- lost interaction, ... state change.
- MUN76_06510 [luxS] is linked to R-THMF (relation type not given)

## Genes
- MUN76_06510: S-ribosylhomocysteine lyase [K07173; EC 4.4.1.21]
- MUN76_03615: anthranilate synthase component I [K01657; EC 4.1.3.27]
- MUN76_03850: 3-deoxy-7-phosphoheptulonate synthase class II [K01626; EC 2.5.1.54]
- MUN76_06475: response regulator transcription factor [K07667]
- MUN76_10245: glutamate decarboxylase [K01580; EC 4.1.1.15]
- MUN76_05875: extracellular solute-binding protein [K02055]
- MUN76_07700: extracellular solute-binding protein [K02055]
- MUN76_07935: ABC transporter substrate-binding protein [K02055]
- MUN76_08945: extracellular solute-binding protein [K02055]
- MUN76_11045: extracellular solute-binding protein [K02055]
- MUN76_12225: extracellular solute-binding protein [K02055]
- MUN76_12395: extracellular solute-binding protein [K02055]
- MUN76_12430: ABC transporter substrate-binding protein [K02055]
- MUN76_12465: ABC transporter substrate-binding protein [K02055]
- MUN76_05865: ABC transporter permease [K02053]
- MUN76_07945: ABC transporter permease subunit [K02053]
- MUN76_08935: ABC transporter permease subunit [K02053]
- MUN76_11055: ABC transporter permease [K02053]
- MUN76_12215: ABC transporter permease [K02053]
- MUN76_12405: ABC transporter permease [K02053]
- MUN76_12440: ABC transporter permease [K02053]
- MUN76_12480: ABC transporter permease [K02053]
- MUN76_07695: ABC transporter permease [K02054]
- MUN76_07940: ABC transporter permease [K02054]
- MUN76_11050: ABC transporter permease [K02054]
- MUN76_12220: ABC transporter permease [K02054]
- MUN76_12400: ABC transporter permease [K02054]
- MUN76_12435: ABC transporter permease [K02054]
- MUN76_12475: ABC transporter permease [K02054]
- MUN76_05860: ABC transporter ATP-binding protein [K02052]
- MUN76_07685: ABC transporter ATP-binding protein [K02052]
- MUN76_07950: ABC transporter ATP-binding protein [K02052]
- MUN76_08940: ABC transporter ATP-binding protein [K02052]
- MUN76_11060: ABC transporter ATP-binding protein [K02052]
- MUN76_12230: ABC transporter ATP-binding protein [K02052]
- MUN76_12410: ABC transporter ATP-binding protein [K02052]
- MUN76_12445: ABC transporter ATP-binding protein [K02052]
- MUN76_12485: ABC transporter ATP-binding protein [K02052]
- MUN76_01855: ABC transporter substrate-binding protein [K01999]
- MUN76_04510: ABC transporter substrate-binding protein [K01999]
- MUN76_06395: ABC transporter substrate-binding protein [K01999]
- MUN76_12325: branched-chain amino acid ABC transporter substrate-binding protein [K01999]
- MUN76_13500: ABC transporter substrate-binding protein [K01999]
- MUN76_14265: branched-chain amino acid ABC transporter substrate-binding protein [K01999]
- MUN76_01875: branched-chain amino acid ABC transporter permease [K01997]
- MUN76_04515: branched-chain amino acid ABC transporter permease [K01997]
- MUN76_06375: branched-chain amino acid ABC transporter permease [K01997]
- MUN76_12345: branched-chain amino acid ABC transporter permease [K01997]
- MUN76_13485: branched-chain amino acid ABC transporter permease [K01997]
- MUN76_14280: branched-chain amino acid ABC transporter permease [K01997]
- MUN76_01870: branched-chain amino acid ABC transporter permease [K01998]
- MUN76_04520: ATP-binding cassette domain-containing protein [K01995, K01998]
- MUN76_06370: branched-chain amino acid ABC transporter permease [K01998]
- MUN76_12330: branched-chain amino acid ABC transporter permease [K01998]
- MUN76_13480: branched-chain amino acid ABC transporter permease [K01998]
- MUN76_14285: branched-chain amino acid ABC transporter permease [K01998]
- MUN76_01865: ABC transporter ATP-binding protein [K01995]
- MUN76_06385: ABC transporter ATP-binding protein [K01995]
- MUN76_12335: ABC transporter ATP-binding protein [K01995]
- MUN76_13495: ATP-binding cassette domain-containing protein [K01995]
- MUN76_14270: ABC transporter ATP-binding protein [K01995]
- MUN76_01860: ABC transporter ATP-binding protein [K01996]
- MUN76_04525: ATP-binding cassette domain-containing protein [K01996]
- MUN76_06380: ABC transporter ATP-binding protein [K01996]
- MUN76_12340: ABC transporter ATP-binding protein [K01996]
- MUN76_13490: ATP-binding cassette domain-containing protein [K01996]
- MUN76_14275: ABC transporter ATP-binding protein [K01996]
- MUN76_03860: long-chain fatty acid--CoA ligase [K01897; EC 6.2.1.3]
- MUN76_11835: long-chain-fatty-acid--CoA ligase [K01897; EC 6.2.1.3]
- MUN76_12040: AMP-binding protein [K01897; EC 6.2.1.3]
- MUN76_11940: dihydrofolate reductase family protein [K11752; EC 3.5.4.26, 1.1.1.193]
- MUN76_13025: DMT family transporter [K09936]
- MUN76_14100: ABC transporter substrate-binding protein [K15580]
- MUN76_14105: ABC transporter permease [K15581]
- MUN76_14110: ABC transporter permease [K15582]
- MUN76_07090: ATP-binding cassette domain-containing protein [K10823, K15583]
- MUN76_07525: ABC transporter ATP-binding protein [K15583]
- MUN76_10820: ABC transporter ATP-binding protein [K10823, K15583]
- MUN76_14115: ABC transporter ATP-binding protein [K10823, K15583]
- MUN76_07520: ABC transporter ATP-binding protein [K10823]
- MUN76_09015: ABC transporter ATP-binding protein [K10823]
- MUN76_10445: dipeptide ABC transporter ATP-binding protein [K10823]
- MUN76_11180: ATP-binding cassette domain-containing protein [K10823]
- MUN76_00935: ABC transporter substrate-binding protein [K02035]
- MUN76_04455: ABC transporter substrate-binding protein [K02035]
- MUN76_04685: ABC transporter substrate-binding protein [K02035]
- MUN76_05740: ABC transporter substrate-binding protein [K02035]
- MUN76_07100: ABC transporter substrate-binding protein [K02035]
- MUN76_07150: ABC transporter substrate-binding protein [K02035]
- MUN76_07540: ABC transporter substrate-binding protein [K02035]
- MUN76_07660: ABC transporter substrate-binding protein [K02035]
- MUN76_07825: TIGR04028 family ABC transporter substrate-binding protein [K02035]
- MUN76_08340: ABC transporter substrate-binding protein [K02035]
- MUN76_09035: ABC transporter substrate-binding protein [K02035]
- MUN76_09635: ABC transporter substrate-binding protein [K02035]
- MUN76_10425: peptide ABC transporter substrate-binding protein [K02035]
- MUN76_10800: ABC transporter substrate-binding protein [K02035]
- MUN76_10995: ABC transporter substrate-binding protein [K02035]
- MUN76_11155: ABC transporter substrate-binding protein [K02035]
- MUN76_11640: ABC transporter substrate-binding protein [K02035]
- MUN76_11750: ABC transporter substrate-binding protein [K02035]
- MUN76_15010: ABC transporter substrate-binding protein [K02035]
- MUN76_04450: ABC transporter permease [K02033]
- MUN76_04680: ABC transporter permease [K02033]
- MUN76_05735: ABC transporter permease [K02033]
- MUN76_07095: ABC transporter permease [K02033]
- MUN76_07145: ABC transporter permease [K02033]
- MUN76_07535: ABC transporter permease [K02033]
- MUN76_07655: ABC transporter permease [K02033]
- MUN76_07820: ABC transporter permease [K02033]
- MUN76_08330: ABC transporter permease [K02033]
- MUN76_09030: ABC transporter permease [K02033]
- MUN76_09640: ABC transporter permease subunit [K02033]
- MUN76_10815: ABC transporter permease [K02033]
- MUN76_11000: ABC transporter permease [K02033]
- MUN76_11160: ABC transporter permease [K02033]
- MUN76_11645: ABC transporter permease [K02033]
- MUN76_11745: ABC transporter permease [K02033]
- MUN76_14180: ABC transporter permease [K02033]
- MUN76_14995: ABC transporter permease [K02033]
- MUN76_04445: ABC transporter permease [K02034]
- MUN76_05730: ABC transporter permease [K02034]
- MUN76_07140: ABC transporter permease [K02034]
- MUN76_07530: ABC transporter permease [K02034]
- MUN76_07650: ABC transporter permease [K02034]
- MUN76_07815: ABC transporter permease [K02034]
- MUN76_08325: dipeptide/oligopeptide/nickel ABC transporter permease/ATP-binding protein [K02031]
- MUN76_09025: ABC transporter permease [K02034]
- MUN76_10435: ABC transporter permease [K02034]
- MUN76_10810: ABC transporter permease [K02034]
- MUN76_11005: dipeptide ABC transporter ATP-binding protein [K02031]
- MUN76_11165: ABC transporter permease [K02034]
- MUN76_11740: ABC transporter permease [K02034]
- MUN76_14175: ABC transporter permease [K02034]
- MUN76_15000: ABC transporter permease [K02034]
- MUN76_04440: ABC transporter ATP-binding protein [K02031]
- MUN76_05725: ABC transporter ATP-binding protein [K02031]
- MUN76_07135: ABC transporter ATP-binding protein [K02031]
- MUN76_07645: ABC transporter ATP-binding protein [K02031]
- MUN76_07810: ABC transporter ATP-binding protein [K02031]
- MUN76_09020: ABC transporter ATP-binding protein [K02031]
- MUN76_09645: ABC transporter ATP-binding protein [K02031]
- MUN76_10440: ABC transporter ATP-binding protein [K02031]
- MUN76_11175: ABC transporter ATP-binding protein [K02031]
- MUN76_11650: dipeptide ABC transporter ATP-binding protein [K02031]
- MUN76_11735: ABC transporter ATP-binding protein [K02031]
- MUN76_14170: ABC transporter ATP-binding protein [K02031]
- MUN76_15005: ABC transporter ATP-binding protein [K02031]
- MUN76_07640: ATP-binding cassette domain-containing protein [K02032]
- yidC (MUN76_09845): membrane protein insertase YidC [K03217]
- secE (MUN76_12680): preprotein translocase subunit SecE [K03073]
- secG (MUN76_02970): preprotein translocase subunit SecG [K03075]
- secY (MUN76_05185): preprotein translocase subunit SecY [K03076]
- secA (MUN76_13010): preprotein translocase subunit SecA [K03070; EC 7.4.2.8]
- ftsY (MUN76_01880): signal recognition particle-docking protein FtsY [K03110]
- ffh (MUN76_01890): signal recognition particle protein [K03106; EC 3.6.5.4]
- MUN76_14850: hypothetical protein [K01114; EC 3.1.4.3]

Name of this pathway: Quorum sensing - Leucobacter rhizosphaerae
KEGG pathway lrp02024
Class: Cellular Processes > Cellular community - prokaryotes

Quorum sensing (QS) is a regulatory system that allows bacteria to share information about cell density and adjust gene expression accordingly. All QS bacteria produce and release chemical signal molecules called autoinducers (AIs) that increase in concentration as a function of cell density. The most commonly studied AIs belong to one of the following three categories: acylated homoserine lactones, also referred to as AI-1, used by Gram-negative bacteria; peptide signals, used by Gram-positive bacteria; and AI-2, used by both Gram-negative and Gram-positive bacteria. QS can be divided into at least 4 steps: production of AIs by the bacterial cell; release of AIs, either actively or passively, into the surrounding environment; recognition of AIs by specific receptors; and leading to changes in gene regulation once they exceed a threshold concentration. The processes controlled by QS include virulence, competence, conjugation, antibiotic production, motility, sporulation, and biofilm formation.
